PpGpp biosynthesis in Legionella steelei

Class: Purine metabolism. Proteins placed by automatic annotation (unreviewed entries).

Sub-pathway: ppGpp from GDP
Step 1 of 1: guanosine-3',5'-bis(diphosphate) 3'-diphosphatase (EC 3.1.7.2). Genes: spoT (Lste_3360, A0A0W0ZDE6)
  guanosine 3',5'-bis(diphosphate) + H2O = GDP + diphosphate + H(+) [RHEA:14253]
